Malonyl-CoA biosynthesis in Amphritea balenae

Class: Lipid metabolism. Proteins placed by automatic annotation (unreviewed entries).

Sub-pathway: malonyl-CoA from acetyl-CoA
Step 1 of 1: biotin carboxylase (EC 6.3.4.14). Genes: accC (EHS89_14805, A0A3P1SN36)
  N(6)-biotinyl-L-lysyl-[protein] + hydrogencarbonate + ATP = N(6)-carboxybiotinyl-L-lysyl-[protein] + ADP + phosphate + H(+) [RHEA:13501]
Step 1 of 1: acetyl-CoA carboxytransferase (EC 2.1.3.15). Genes: accD (EHS89_16330, A0A3P1SLC6), accA (EHS89_13665, A0A3P1SNW8)
  N(6)-carboxybiotinyl-L-lysyl-[protein] + acetyl-CoA = N(6)-biotinyl-L-lysyl-[protein] + malonyl-CoA [RHEA:54728]
